Nitrogen metabolism in Tamlana agarivorans JW 26
Subsystem of EMBL GEMs Tamlana agarivorans JW 26, a genome-scale metabolic model of Tamlana agarivorans JW 26. It holds 9 reactions and 5 genes.
The model file names no subsystems; reactions are grouped by the subsystem or pathway that their identifiers have in BiGG, VMH, KEGG or MetaCyc, so a group may be only a fragment of its pathway.

- Allantoin + H2O => Allantoate + H+ in the cytosol. Allantoinase (EC 3.5.2.5), encoded by WP_067144825.1.
- CO2 + 5,10-Methylenetetrahydrofolate + NADH + Ammonium => Glycine + NAD+ + 5,6,7,8-Tetrahydrofolate in the cytosol. GLYCL 2 (EC 2.1.2.10), encoded by WP_067149168.1.
- CO2 + H2O <=> Carbonic acid in the cytosol. Carboxylic acid dissociation, encoded by WP_067146948.1.
- NADH + 2 Nitric oxide + 2 O2 => H+ + NAD+ + 2 Nitrate in the cytosol. Nitric oxide dioxygenase (EC 1.14.12.17), encoded by WP_067146853.1.
- 2 H+ + Nitrate + 2 Reduced ferredoxin => H2O + Nitrite + 2 Oxidized ferredoxin in the cytosol. Ferredoxin-nitrate reductase (EC 1.7.7.2), encoded by WP_067145875.1.
- NADPH + 2 Nitric oxide + 2 O2 => H+ + NADP+ + 2 Nitrate in the cytosol. Nitric oxide dioxygenase (EC 1.14.12.17), encoded by WP_067146853.1.
- 3 Ubiquinol-8 [cytosol] + 2 H+ [periplasm] + Nitrite [periplasm] => 3 Ubiquinone-8 [cytosol] + 2 H2O [periplasm] + Ammonium [periplasm]. Nitrite Reductase (Ubiquinole-8, periplasm), no gene assigned.
- 3 Menaquinol 8 [cytosol] + 2 H+ [periplasm] + Nitrite [periplasm] => 3 Menaquinone 8 [cytosol] + 2 H2O [periplasm] + Ammonium [periplasm]. Nitrite Reductase (Menaquinole-8, periplasm), no gene assigned.
- 2 H+ + H2O + (-)-Ureidoglycolate => CO2 + Glyoxylate + 2 Ammonium in the cytosol. Ureidoglycolate hydrolase (EC 3.5.3.19), no gene assigned.

Genes: WP_067144825.1, WP_067149168.1, WP_067146948.1, WP_067145875.1, WP_067146853.1